EMBL GEMs Thermomonospora curvata DSM 43183: Energy Metabolism
Organism: Thermomonospora curvata DSM 43183
4 reactions and 5 genes.
The model file names no subsystems; reactions are grouped by the subsystem or pathway that their identifiers have in BiGG, VMH, KEGG or MetaCyc, so a group may be only a fragment of its pathway.

1. Menaquinone:FAD oxidoreductase
   FADH2 + Menaquinone 8 -> FAD + Menaquinol 8  (cytosol)
   Genes: WP_012853893.1 and WP_012853894.1 and WP_086014625.1

2. NAD:FAD oxidoreductase
   FADH2 + 2 NAD+ + Ferredoxin (reduced form 4:2) <-> FAD + 2 NADH + Ferredoxin (oxidized form 4:2)  (cytosol)
   Genes: WP_012853893.1 and WP_012853894.1

3. NADH dehydrogenase
   3 H+ [cytosol] + NADH [cytosol] + Ubiquinone [cytosol] -> NAD+ [cytosol] + 2 H+ [extracellular space] + Ubiquinol [cytosol]
   Genes: WP_012851129.1

4. Succinate dehydrogenase cytochrome b
   FADH2 + Ubiquinone -> FAD + Ubiquinol  (cytosol)
   Genes: WP_012853807.1

Genes: WP_012853893.1, WP_012853894.1, WP_086014625.1, WP_012851129.1, WP_012853807.1